DTTP biosynthesis in Blastomonas natatoria

Class: Pyrimidine metabolism. Proteins placed by automatic annotation (unreviewed entries).

Member: thymidylate synthase (EC 2.1.1.45). Genes: thyA (C7451_10692, A0A2V3VH18)
  dUMP + (6R)-5,10-methylene-5,6,7,8-tetrahydrofolate = 7,8-dihydrofolate + dTMP [RHEA:12104]
